One subsystem of Aeromonas_bestiarum_S27_bc27__testmultiplegenomes_RAST_fbamodel_SEED_model (TheMEMOLab/SalmonMicrobialGenomeAtlas_SMGA), a genome-scale metabolic model of Aeromonas bestiarum: 5 reactions and 14 genes.
The model file names no subsystems; reactions are grouped by the subsystem or pathway that their identifiers have in BiGG, VMH, KEGG or MetaCyc, so a group may be only a fragment of its pathway.

reaction | equation | compartment | EC | gene rule | PMID
acetaldehyde:NAD+ oxidoreductase (CoA-acetylating) | NAD + CoA + Acetaldehyde <-> NADH + Acetyl-CoA + H+ | cytosol_0 | 1.2.1.10 | (Aeromonas_bestiarum_S27_bc27__testmultiplegenomes.RAST.CDS.2047 or Aeromonas_bestiarum_S27_bc27__testmultiplegenomes.RAST.CDS.1123 or Aeromonas_bestiarum_S27_bc27__testmultiplegenomes.RAST.CDS.1594) or (Aeromonas_bestiarum_S27_bc27__testmultiplegenomes.RAST.CDS.1747 or Aeromonas_bestiarum_S27_bc27__testmultiplegenomes.RAST.CDS.1123) | -
L Phenylalanine tetrahydrobiopterin oxygen oxidoreductase 4 hydroxylating | O2 + L-Phenylalanine + Tetrahydrobiopterin -> H2O + L-Tyrosine + Dihydrobiopterin | cytosol_0 | 1.14.16.1 | Aeromonas_bestiarum_S27_bc27__testmultiplegenomes.RAST.CDS.509 | -
(S)-3-hydroxyacyl-CoA:NAD+ oxidoreductase | NAD + 4 H+ + (3S)-3-Hydroxyadipyl-CoA <-> NADH + 3-Oxoadipyl-CoA | cytosol_0 | 1.1.1.157, 1.1.1.35 | Aeromonas_bestiarum_S27_bc27__testmultiplegenomes.RAST.CDS.563 or Aeromonas_bestiarum_S27_bc27__testmultiplegenomes.RAST.CDS.3204 | -
L-Phenylalanine:2-oxoglutarate aminotransferase | 2-Oxoglutarate + L-Phenylalanine <-> L-Glutamate + Phenylpyruvate | cytosol_0 | 2.6.1.1, 2.6.1.5, 2.6.1.57 | (Aeromonas_bestiarum_S27_bc27__testmultiplegenomes.RAST.CDS.3737 or Aeromonas_bestiarum_S27_bc27__testmultiplegenomes.RAST.CDS.3738) or Aeromonas_bestiarum_S27_bc27__testmultiplegenomes.RAST.CDS.600 or (Aeromonas_bestiarum_S27_bc27__testmultiplegenomes.RAST.CDS.2362 or Aeromonas_bestiarum_S27_bc27__testmultiplegenomes.RAST.CDS.1379 or Aeromonas_bestiarum_S27_bc27__testmultiplegenomes.RAST.CDS.2544) | -
Phenylpyruvate:oxygen oxidoreductase (hydroxylating,decarboxylating) | O2 + Phenylpyruvate -> CO2 + 2-Hydroxyphenylacetate | cytosol_0 | 1.13.11.27 | Aeromonas_bestiarum_S27_bc27__testmultiplegenomes.RAST.CDS.1182 | -

Genes: Aeromonas_bestiarum_S27_bc27__testmultiplegenomes.RAST.CDS.2047, Aeromonas_bestiarum_S27_bc27__testmultiplegenomes.RAST.CDS.1123, Aeromonas_bestiarum_S27_bc27__testmultiplegenomes.RAST.CDS.1594, Aeromonas_bestiarum_S27_bc27__testmultiplegenomes.RAST.CDS.1747, Aeromonas_bestiarum_S27_bc27__testmultiplegenomes.RAST.CDS.1182, Aeromonas_bestiarum_S27_bc27__testmultiplegenomes.RAST.CDS.509, Aeromonas_bestiarum_S27_bc27__testmultiplegenomes.RAST.CDS.563, Aeromonas_bestiarum_S27_bc27__testmultiplegenomes.RAST.CDS.3204, Aeromonas_bestiarum_S27_bc27__testmultiplegenomes.RAST.CDS.3737, Aeromonas_bestiarum_S27_bc27__testmultiplegenomes.RAST.CDS.3738, Aeromonas_bestiarum_S27_bc27__testmultiplegenomes.RAST.CDS.600, Aeromonas_bestiarum_S27_bc27__testmultiplegenomes.RAST.CDS.2362, Aeromonas_bestiarum_S27_bc27__testmultiplegenomes.RAST.CDS.1379, Aeromonas_bestiarum_S27_bc27__testmultiplegenomes.RAST.CDS.2544

Subsystem: Phenylalanine metabolism